Coenzyme metabolism > prenylquinone biosynthesis > accessory protein activities > accessory protein (COQ4)
Punica granatum, MapMan bin assignment (PLAZA 5.0)

Identifier: 7.8.5.1
Parent bin: Coenzyme metabolism > prenylquinone biosynthesis > accessory protein activities

Genes assigned to this bin (1):
- PGR083G0959
